Galactose metabolism in Pseudoprimorskyibacter insulae

Class: Carbohydrate metabolism. Proteins placed by automatic annotation (unreviewed entries).

Member: UDP-glucose 4-epimerase (EC 5.1.3.2). Genes: galE_2 (PRI8871_03625, A0A2R8B0P4)
  UDP-alpha-D-glucose = UDP-alpha-D-galactose [RHEA:22168]
